Molybdopterin biosynthesis in Grimontia hollisae CIP 101886

Class: Cofactor biosynthesis. Proteins placed by automatic annotation (unreviewed entries).

Member: molybdopterin synthase (EC 2.8.1.12). Genes: VHA_001503 (D0I6Y4)
  2 [molybdopterin-synthase sulfur-carrier protein]-C-terminal-Gly-aminoethanethioate + cyclic pyranopterin phosphate + H2O = molybdopterin + 2 [molybdopterin-synthase sulfur-carrier protein]-C-terminal Gly-Gly + 2 H(+) [RHEA:26333]
Member: molybdopterin molybdotransferase (EC 2.10.1.1). Genes: VHA_002951 (D0IB24), VHA_003167 (D0IBP0)
  adenylyl-molybdopterin + molybdate = Mo-molybdopterin + AMP + H(+) [RHEA:35047]
Member: GTP 3',8-cyclase (EC 4.1.99.22). Genes: moaA (VHA_001507, D0I6Y8)
  GTP + AH2 + S-adenosyl-L-methionine = (8S)-3',8-cyclo-7,8-dihydroguanosine 5'-triphosphate + 5'-deoxyadenosine + L-methionine + A + H(+) [RHEA:49576]
Member: cyclic pyranopterin monophosphate synthase (EC 4.6.1.17). Genes: moaC (VHA_001505, D0I6Y6)
  (8S)-3',8-cyclo-7,8-dihydroguanosine 5'-triphosphate = cyclic pyranopterin phosphate + diphosphate [RHEA:49580]
Other members. Genes: VHA_001504 (D0I6Y5), VHA_001506 (D0I6Y7)
